Purine and Pyrimidine Biosynthesis in Mycobacterium hiberniae ATCC 49874
Subsystem of EMBL GEMs Mycobacterium hiberniae ATCC 49874, a genome-scale metabolic model of Mycobacterium hiberniae ATCC 49874. It holds 20 reactions and 22 genes.
The model file names no subsystems; reactions are grouped by the subsystem or pathway that their identifiers have in BiGG, VMH, KEGG or MetaCyc, so a group may be only a fragment of its pathway.

reaction | equation | compartment | EC | gene rule | PMID
ADSS: Adenylosuccinate synthase | L-Aspartate + GTP + IMP => N6-(1,2-Dicarboxyethyl)-AMP + GDP + 2 H+ + Phosphate | cytosol | 6.3.4.4 | WP_085136431.1 | -
ADSL1r: Adenylsuccinate lyase | N6-(1,2-Dicarboxyethyl)-AMP <=> AMP + Fumarate | cytosol | 4.3.2.2 | WP_085135812.1 | -
ADSL2r: Adenylosuccinate lyase | (S)-2-[5-Amino-1-(5-phospho-D-ribosyl)imidazole-4-carboxamido]succinate <=> 5-Amino-1-(5-Phospho-D-ribosyl)imidazole-4-carboxamide + Fumarate | cytosol | 4.3.2.2 | WP_085135812.1 | -
AICART: Phosphoribosylaminoimidazolecarboxamide formyltransferase | 10-Formyltetrahydrofolate + 5-Amino-1-(5-Phospho-D-ribosyl)imidazole-4-carboxamide <=> 5-Formamido-1-(5-phospho-D-ribosyl)imidazole-4-carboxamide + 5,6,7,8-Tetrahydrofolate | cytosol | 2.1.2.3 | WP_085135061.1 | -
IMPC: IMP cyclohydrolase | H2O + IMP <=> 5-Formamido-1-(5-phospho-D-ribosyl)imidazole-4-carboxamide | cytosol | 3.5.4.10 | WP_085135061.1 | -
GARFT: Phosphoribosylglycinamide formyltransferase | 10-Formyltetrahydrofolate + N1-(5-Phospho-D-ribosyl)glycinamide <=> N2-Formyl-N1-(5-phospho-D-ribosyl)glycinamide + H+ + 5,6,7,8-Tetrahydrofolate | cytosol | 2.1.2.2 | WP_085135060.1 or WP_085136433.1 | -
PRFGS: Phosphoribosylformylglycinamidine synthase | ATP + N2-Formyl-N1-(5-phospho-D-ribosyl)glycinamide + L-Glutamine + H2O => ADP + 2-(Formamido)-N1-(5-phospho-D-ribosyl)acetamidine + L-Glutamate + H+ + Phosphate | cytosol | 6.3.5.3 | WP_085135792.1 and WP_085135801.1 | -
PRAIS: Phosphoribosylaminoimidazole synthase | ATP + 2-(Formamido)-N1-(5-phospho-D-ribosyl)acetamidine => ADP + 5-amino-1-(5-phospho-D-ribosyl)imidazole + 2 H+ + Phosphate | cytosol | 6.3.3.1 | WP_085135775.1 | -
ASPCT: Aspartate carbamoyltransferase | L-Aspartate + Carbamoyl phosphate => N-Carbamoyl-L-aspartate + H+ + Phosphate | cytosol | 2.1.3.2 | WP_085134553.1 | -
DHORTS: Dihydroorotase | (S)-Dihydroorotate + H2O <=> N-Carbamoyl-L-aspartate + H+ | cytosol | 3.5.2.3 | WP_085134554.1 | -
CTPS2: CTP synthase (glutamine) | ATP + L-Glutamine + H2O + UTP => ADP + CTP + L-Glutamate + 2 H+ + Phosphate | cytosol | 6.3.4.2 | WP_085136865.1 | -
DHORD2: Dihydoorotic acid dehydrogenase (quinone8) | (S)-Dihydroorotate + Ubiquinone-8 => Orotate + Ubiquinol-8 | cytosol | - | WP_085135656.1 | -
ORPT: Orotate phosphoribosyltransferase | Orotidine 5'-phosphate + Diphosphate <=> Orotate + 5-Phospho-alpha-D-ribose 1-diphosphate | cytosol | 2.4.2.10 | WP_085136419.1 | -
GLUPRT: Glutamine phosphoribosyldiphosphate amidotransferase | L-Glutamine + H2O + 5-Phospho-alpha-D-ribose 1-diphosphate => L-Glutamate + Diphosphate + 5-Phospho-beta-D-ribosylamine | cytosol | 2.4.2.14 | WP_085135384.1 or WP_085135788.1 | -
PRAGSr: Phosphoribosylglycinamide synthase | ATP + Glycine + 5-Phospho-beta-D-ribosylamine <=> ADP + N1-(5-Phospho-D-ribosyl)glycinamide + H+ + Phosphate | cytosol | 6.3.4.13 | WP_085135818.1 | -
DHORD5: Dihydroorotic acid (menaquinone-8) | (S)-Dihydroorotate + Menaquinone 8 => Menaquinol 8 + Orotate | cytosol | - | WP_085135656.1 | -
IMPD: IMP dehydrogenase | H2O + IMP + NAD+ => H+ + NADH + Xanthosine 5'-phosphate | cytosol | 1.1.1.205 | WP_085135175.1 and WP_085135176.1 and WP_085136822.1 | -
GMPS2: GMP synthase | ATP + L-Glutamine + H2O + Xanthosine 5'-phosphate => AMP + L-Glutamate + GMP + 2 H+ + Diphosphate | cytosol | 6.3.5.2 | WP_085135171.1 | -
OMPDC: Orotidine-5'-phosphate decarboxylase | H+ + Orotidine 5'-phosphate => CO2 + UMP | cytosol | 4.1.1.23 | WP_085134557.1 | -
PRASCSi: Phosphoribosylaminoimidazolesuccinocarboxamide synthase | 5-amino-1-(5-phospho-D-ribosyl)imidazole-4-carboxylate + L-Aspartate + ATP => (S)-2-[5-Amino-1-(5-phospho-D-ribosyl)imidazole-4-carboxamido]succinate + ADP + H+ + Phosphate | cytosol | 6.3.2.6 | WP_085135808.1 | -